Pathway: Cyanoamino acid metabolism - Deinococcus maricopensis
KEGG pathway dmr00460
Organism: Deinococcus maricopensis (Prokaryotes > Bacteria > Deinococcota > Deinococcus)
Derived from the reference map by orthology, which does not show that the pathway is active here.
Class: Metabolism > Metabolism of other amino acids

[Reactions]
  L-Asparagine => L-Aspartate. L-Asparagine + H2O <=> L-Aspartate + Ammonia (R00485, EC 3.5.1.1). Catalysed by L-asparaginase: Deima_0010; L-asparaginase / beta-aspartyl-peptidase: Deima_1716, Deima_3133.
  3-Cyano-L-alanine => gamma-Glutamyl-beta-cyanoalanine. 3-Cyano-L-alanine + L-Glutamate <=> gamma-Glutamyl-beta-cyanoalanine + H2O (R03970, EC 2.3.2.2). Catalysed by gamma-glutamyltranspeptidase / glutathione hydrolase: Deima_1469.
  3-Aminopropiononitrile => gamma-Glutamyl-beta-aminopropiononitrile. 3-Aminopropiononitrile + L-Glutamate <=> gamma-Glutamyl-beta-aminopropiononitrile + H2O (R03971, EC 2.3.2.2). Catalysed by gamma-glutamyltranspeptidase / glutathione hydrolase: Deima_1469.
  Dhurrin => (S)-4-Hydroxymandelonitrile. Dhurrin + H2O <=> (S)-4-Hydroxymandelonitrile + beta-D-Glucose (R10035, EC 3.2.1.21). Catalysed by beta-glucosidase: Deima_0240; beta-glucosidase: Deima_1899.
  Glycine <=> L-Serine. 5,10-Methylenetetrahydrofolate + Glycine + H2O <=> Tetrahydrofolate + L-Serine (R00945, EC 2.1.2.1). Catalysed by glycine hydroxymethyltransferase: Deima_2426.
  Prunasin => Mandelonitrile. Prunasin + H2O <=> Mandelonitrile + D-Glucose (R02558, EC 3.2.1.21). Catalysed by beta-glucosidase: Deima_0240; beta-glucosidase: Deima_1899.
  Amygdalin => Prunasin. Prunasin + D-Glucose <=> Amygdalin + H2O (R02985, EC 3.2.1.21). Catalysed by beta-glucosidase: Deima_0240; beta-glucosidase: Deima_1899.
  Lotaustralin => (2R)-2-Hydroxy-2-methylbutanenitrile. Lotaustralin + H2O <=> (2R)-2-Hydroxy-2-methylbutanenitrile + beta-D-Glucose (R10039, EC 3.2.1.21). Catalysed by beta-glucosidase: Deima_0240; beta-glucosidase: Deima_1899.
  Linamarin => Acetone cyanohydrin. Linamarin + H2O <=> Acetone cyanohydrin + beta-D-Glucose (R10040, EC 3.2.1.21). Catalysed by beta-glucosidase: Deima_0240; beta-glucosidase: Deima_1899.
